Triacylglycerol biosynthesis in Streptomyces olivoverticillatus

Class: Glycerolipid metabolism. Proteins placed by automatic annotation (unreviewed entries).

Member: diacylglycerol O-acyltransferase (EC 2.3.1.20). Genes: FHS39_002442 (A0A7W7LPM3)
  an acyl-CoA + a 1,2-diacyl-sn-glycerol = a triacyl-sn-glycerol + CoA [RHEA:10868]
